Pyruvate metabolism in Ferrimonas balearica DSM 9799
Subsystem of EMBL GEMs Ferrimonas balearica DSM 9799, a genome-scale metabolic model of Ferrimonas balearica DSM 9799. It holds 12 reactions and 13 genes.
The model file names no subsystems; reactions are grouped by the subsystem or pathway that their identifiers have in BiGG, VMH, KEGG or MetaCyc, so a group may be only a fragment of its pathway.

reaction | equation | compartment | EC | gene rule | PMID
ACKr: Acetate kinase | Acetate + ATP <-> Acetyl phosphate + ADP | cytosol | 2.7.2.15 | FBAL_RS13025 [WP_013346062_1] | -
PTAr: Phosphotransacetylase | Acetyl-CoA + Phosphate <-> Acetyl phosphate + CoA | cytosol | 2.3.1.8 | pta [WP_013346063_1] | -
ACS: Acetyl-CoA synthetase | Acetate + ATP + CoA -> Acetyl-CoA + AMP + Diphosphate | cytosol | 6.2.1.1 | acs [WP_013345152_1] | -
ACALD: Acetaldehyde dehydrogenase (acetylating) | Acetaldehyde + CoA + NAD+ <-> Acetyl-CoA + H+ + NADH | cytosol | 1.2.1.10 | adhE [WP_013345000_1] | -
ADHEr: Acetaldehyde dehydrogenase | Acetyl-CoA + 2 H+ + 2 NADH -> CoA + Ethanol + 2 NAD+ | cytosol | - | adhE [WP_013345000_1] | -
ALCD2x: Alcohol dehydrogenase (ethanol) | Ethanol + NAD+ <-> Acetaldehyde + H+ + NADH | cytosol | 1.1.1.71 | adhE [WP_013345000_1] or FBAL_RS10465 [WP_013345566_1] or acuI [WP_013346891_1] | -
ALCD2ir: Alcohol dehydrogenase  reverse rxn  acetaldehyde   ethanol | Acetaldehyde + H+ + NADH -> Ethanol + NAD+ | cytosol | 1.1.1.71 | acuI [WP_013346891_1] | -
ALR3: Aldose reductase (acetol) | Acetol + H+ + NADPH -> (S)-Propane-1,2-diol + NADP+ | cytosol | - | - | -
LDH_D: D-lactate dehydrogenase | D-Lactate + NAD+ <-> H+ + NADH + Pyruvate | cytosol | 1.1.1.28 | FBAL_RS09400 [WP_013345361_1] | -
PFL: Pyruvate formate lyase | CoA + Pyruvate -> Acetyl-CoA + Formate | cytosol | 2.3.1.54 | pflB [WP_013346058_1] or grcA [WP_013346915_1] or (pflB [WP_013346058_1] and pflA [WP_013346059_1]) or (pflA [WP_013346059_1] and grcA [WP_013346915_1]) or (pflB [WP_013346058_1] and pflA [WP_013346059_1] and grcA [WP_013346915_1]) | -
NAabcO: Sodium transport out via ABC system | ATP [cytosol] + H2O [cytosol] + Sodium [cytosol] -> ADP [cytosol] + H+ [cytosol] + Phosphate [cytosol] + Sodium [extracellular space] | several | 3.6.3.15, 3.6.3.7 | FBAL_RS07555 [WP_013344994_1] and FBAL_RS07560 [WP_013344995_1] | -
OAADC: Oxaloacetate decarboxylase | H+ + Oxaloacetate -> CO2 + Pyruvate | cytosol | 4.1.1.3 | FBAL_RS09995 [WP_013345471_1] | -